NADH dehydrogenase in Antarctobacter heliothermus SMS3

Genome GCF_002237555.1 (Alphaproteobacteria); 15 of 15 orthologous groups present.

- NuoB, NADH:ubiquinone oxidoreductase 20 kD subunit (chain B) or related Fe-S oxidoreductase (COG0377; EC 7.1.1.2): ANTHELSMS3_RS15135 (WP_094035600.1, 177 aa)
  a ubiquinone + NADH + 5 H(+)(in) = a ubiquinol + NAD(+) + 4 H(+)(out)
- NuoD, NADH:ubiquinone oxidoreductase 49 kD subunit (chain D) (COG0649; EC 7.1.1.2): ANTHELSMS3_RS15145 (WP_094037159.1, 406 aa)
  a ubiquinone + NADH + 5 H(+)(in) = a ubiquinol + NAD(+) + 4 H(+)(out)
- NuoK, NADH:ubiquinone oxidoreductase subunit 11 or 4L (chain K) (COG0713; EC 7.1.1.2): ANTHELSMS3_RS15265 (WP_023849383.1, 101 aa)
  a ubiquinone + NADH + 5 H(+)(in) = a ubiquinol + NAD(+) + 4 H(+)(out)
- NuoA, NADH:ubiquinone oxidoreductase subunit 3 (chain A) (COG0838; EC 7.1.1.2): ANTHELSMS3_RS15130 (WP_094035599.1, 121 aa)
  a ubiquinone + NADH + 5 H(+)(in) = a ubiquinol + NAD(+) + 4 H(+)(out)
- NuoJ, NADH:ubiquinone oxidoreductase subunit 6 (chain J) (COG0839; EC 7.1.1.2): ANTHELSMS3_RS15255 (WP_094035620.1, 200 aa)
  a ubiquinone + NADH + 5 H(+)(in) = a ubiquinol + NAD(+) + 4 H(+)(out)
- NuoC, NADH:ubiquinone oxidoreductase 27 kD subunit (chain C) (COG0852; EC 7.1.1.2): ANTHELSMS3_RS15140 (WP_094035601.1, 203 aa)
  a ubiquinone + NADH + 5 H(+)(in) = a ubiquinol + NAD(+) + 4 H(+)(out)
- NuoH, NADH:ubiquinone oxidoreductase subunit 1 (chain H) (COG1005; EC 7.1.1.2): ANTHELSMS3_RS15230 (WP_094035616.1, 345 aa)
  a ubiquinone + NADH + 5 H(+)(in) = a ubiquinol + NAD(+) + 4 H(+)(out)
- NuoN, NADH:ubiquinone oxidoreductase subunit 2 (chain N) (COG1007; EC 7.1.1.2): ANTHELSMS3_RS15280 (WP_094035624.1, 480 aa)
  a ubiquinone + NADH + 5 H(+)(in) = a ubiquinol + NAD(+) + 4 H(+)(out)
- NuoM, NADH:ubiquinone oxidoreductase subunit 4 (chain M) (COG1008; EC 7.1.1.2): ANTHELSMS3_RS15275 (WP_094035623.1, 522 aa)
  a ubiquinone + NADH + 5 H(+)(in) = a ubiquinol + NAD(+) + 4 H(+)(out)
- NuoL, Membrane H+-translocase/NADH:ubiquinone oxidoreductase subunit 5 (chain L)/Multisubunit Na+/H+ antiporter, MnhA subunit (COG1009; EC 7.1.1.2): ANTHELSMS3_RS05470 (WP_094034000.1, 954 aa), ANTHELSMS3_RS15270 (WP_094035622.1, 709 aa)
  a ubiquinone + NADH + 5 H(+)(in) = a ubiquinol + NAD(+) + 4 H(+)(out)
- NuoG, NADH dehydrogenase/NADH:ubiquinone oxidoreductase 75 kD subunit (chain G) (COG1034; EC 7.1.1.2): ANTHELSMS3_RS15220 (WP_094035615.1, 672 aa)
  a ubiquinone + NADH + 5 H(+)(in) = a ubiquinol + NAD(+) + 4 H(+)(out)
- NuoI, Formate hydrogenlyase subunit 6/NADH:ubiquinone oxidoreductase 23 kD subunit (chain I) (COG1143; EC 7.1.1.2): ANTHELSMS3_RS15240 (WP_094035618.1, 164 aa)
  a ubiquinone + NADH + 5 H(+)(in) = a ubiquinol + NAD(+) + 4 H(+)(out)
- NuoF, NADH:ubiquinone oxidoreductase, NADH-binding 51 kD subunit (chain F) (COG1894; EC 7.1.1.2): ANTHELSMS3_RS15180 (WP_094035607.1, 432 aa), ANTHELSMS3_RS20035 (WP_094036409.1, 561 aa)
  a ubiquinone + NADH + 5 H(+)(in) = a ubiquinol + NAD(+) + 4 H(+)(out)
- NuoE, NADH:ubiquinone oxidoreductase 24 kD subunit (chain E) (COG1905; EC 7.1.1.2): ANTHELSMS3_RS15160 (WP_094035604.1, 397 aa), ANTHELSMS3_RS20035 (WP_094036409.1, 561 aa)
  a ubiquinone + NADH + 5 H(+)(in) = a ubiquinol + NAD(+) + 4 H(+)(out)
- NDUFA12, NADH:ubiquinone oxidoreductase NDUFA12 subunit (Leigh syndrome) (COG3761): ANTHELSMS3_RS11065 (WP_094034913.1, 127 aa)
